Pyridoxine 5'-phosphate biosynthesis in Flavobacterium reichenbachii

Class: Cofactor biosynthesis. Proteins placed by automatic annotation (unreviewed entries).

Sub-pathway: pyridoxine 5'-phosphate from D-erythrose 4-phosphate
Step 3 of 5: phosphoserine transaminase (EC 2.6.1.52). Genes: serC (IW19_10605, A0A085ZNC9)
  O-phospho-L-serine + 2-oxoglutarate = 3-phosphooxypyruvate + L-glutamate [RHEA:14329]
  4-(phosphooxy)-L-threonine + 2-oxoglutarate = (R)-3-hydroxy-2-oxo-4-phosphooxybutanoate + L-glutamate [RHEA:16573]
Step 5 of 5: pyridoxine 5'-phosphate synthase (EC 2.6.99.2). Genes: pdxJ (IW19_15290, A0A085ZQS1)
  3-amino-2-oxopropyl phosphate + 1-deoxy-D-xylulose 5-phosphate = pyridoxine 5'-phosphate + phosphate + 2 H2O + H(+) [RHEA:15265]
